KBase model GCF_000025625.1: Purine metabolism
Organism: Natrialba magadii ATCC 43099
39 reactions and 32 genes.
The model file names no subsystems; reactions are grouped by the subsystem or pathway that their identifiers have in BiGG, VMH, KEGG or MetaCyc, so a group may be only a fragment of its pathway.

1. ATP:AMP phosphotransferase (rxn00097_c0), EC 2.7.4.3
   ATP + AMP + H+ <-> 2 ADP  (cytosol)
   Genes: NMAG_RS01255

2. 1-(5-Phospho-D-ribosyl)-5-amino-4-imidazolecarboxylate carboxy-lyase (rxn02938_c0), EC 4.1.1.21
   H+ + 5'-Phosphoribosyl-4-carboxy-5-aminoimidazole -> CO2 + AIR  (cytosol)
   Genes: (NMAG_RS15740 and NMAG_RS15745) or NMAG_RS15745 or NMAG_RS15740

3. 2-(Formamido)-N1-(5-phosphoribosyl)acetamidine cyclo-ligase (ADP-forming) (rxn02937_c0), EC 6.3.3.1
   ATP + 5'-Phosphoribosylformylglycinamidine <-> ADP + Phosphate + H+ + AIR  (cytosol)
   Genes: purM

4. 2'-Deoxyguanosine 5'-monophosphate phosphohydrolase (rxn01445_c0), EC 3.1.3.5
   H2O + dGMP -> Phosphate + Deoxyguanosine  (cytosol)
   Genes: NMAG_RS10900

5. rxn04457 (rxn04457_c0)
   5-Hydroxy-2-oxo-4-ureido-2,5-dihydro-1H-imidazole-5-carboxylate -> CO2 + (R)-Allantoin  (cytosol)

6. 5-phosphoribosylamine:diphosphate phospho-alpha-D-ribosyltransferase (glutamate-amidating) (rxn00790_c0), EC 2.4.2.14
   H2O + L-Glutamine + PRPP -> PPi + L-Glutamate + H+ + 5-Phosphoribosylamine  (cytosol)
   Genes: purF

7. 5-Phospho-D-ribosylamine:glycine ligase (ADP-forming) (rxn02895_c0), EC 6.3.4.13
   ATP + Glycine + 5-Phosphoribosylamine -> ADP + Phosphate + H+ + GAR  (cytosol)
   Genes: purD

8. ATP:GDP phosphotransferase (rxn00237_c0), EC 2.7.4.6
   ATP + GDP <-> ADP + GTP  (cytosol)
   Genes: ndk

9. Adenosine 5'-monophosphate phosphohydrolase (rxn00132_c0), EC 3.1.3.5
   H2O + AMP -> Phosphate + Adenosine  (cytosol)
   Genes: NMAG_RS10900

10. Adenosine ribohydrolase (rxn00927_c0), EC 3.2.2.1, 3.2.2.7, 3.2.2.8
   H2O + Adenosine <-> D-Ribose + Adenine  (cytosol)
   Genes: NMAG_RS06515

11. Xanthosine ribohydrolase (rxn01545_c0), EC 3.2.2.1, 3.2.2.8
   H2O + Xanthosine <-> D-Ribose + XAN  (cytosol)
   Genes: NMAG_RS06515

12. Inosine ribohydrolase (rxn01299_c0), EC 3.2.2.1, 3.2.2.2, 3.2.2.8
   H2O + Inosine <-> D-Ribose + HYXN  (cytosol)
   Genes: NMAG_RS06515

13. Guanosine ribohydrolase (rxn01226_c0), EC 3.2.2.1, 3.2.2.8
   H2O + Guanosine <-> D-Ribose + Guanine  (cytosol)
   Genes: NMAG_RS06515

14. GMP:diphosphate 5-phospho-alpha-D-ribosyltransferase (rxn00915_c0), EC 2.4.2.22, 2.4.2.7, 2.4.2.8
   PRPP + Guanine -> PPi + H+ + GMP  (cytosol)
   Genes: NMAG_RS12470

15. Guanosine 5'-monophosphate phosphohydrolase (rxn00913_c0), EC 3.1.3.5
   H2O + GMP -> Phosphate + Guanosine  (cytosol)
   Genes: NMAG_RS10900

16. ATP:GMP phosphotransferase (rxn00239_c0), EC 2.7.4.8
   ATP + H+ + GMP -> ADP + GDP  (cytosol)

17. XMP:pyrophosphate phosphoribosyltransferase (rxn01544_c0), EC 2.4.2.22, 2.4.2.8
   PRPP + XAN -> PPi + H+ + XMP  (cytosol)
   Genes: NMAG_RS12470

18. Xanthosine 5'-phosphate phosphohydrolase (rxn01961_c0), EC 3.1.3.5
   H2O + XMP -> Phosphate + Xanthosine  (cytosol)
   Genes: NMAG_RS10900

19. IMP:NAD+ oxidoreductase (rxn00834_c0), EC 1.1.1.205
   H2O + NAD + IMP <-> NADH + H+ + XMP  (cytosol)
   Genes: guaB and NMAG_RS15790

20. Xanthosine-5'-phosphate:L-glutamine amido-ligase (AMP-forming) (rxn00917_c0), EC 6.3.5.2
   H2O + ATP + L-Glutamine + XMP -> PPi + AMP + L-Glutamate + 3 H+ + GMP  (cytosol)

21. AMP:diphosphate phospho-D-ribosyltransferase (rxn00139_c0), EC 2.4.2.7, 2.4.2.8
   PRPP + Adenine -> PPi + AMP + H+  (cytosol)
   Genes: hpt and hpt

22. IMP:L-aspartate ligase (GDP-forming) (rxn00838_c0), EC 6.3.4.4
   GTP + L-Aspartate + IMP -> Phosphate + GDP + 2 H+ + Adenylosuccinate  (cytosol)
   Genes: NMAG_RS15540 and NMAG_RS15525

23. N6-(1,2-dicarboxyethyl)AMP AMP-lyase (fumarate-forming) (rxn00800_c0), EC 4.3.2.2
   Adenylosuccinate <-> AMP + Fumarate  (cytosol)
   Genes: purB

24. 1-(5'-Phosphoribosyl)-5-amino-4-(N-succinocarboxamide)-imidazole AMP-lyase (rxn03136_c0), EC 4.3.2.2
   SAICAR <-> H+ + Fumarate + AICAR  (cytosol)
   Genes: purB

25. 10-Formyltetrahydrofolate:5'-phosphoribosyl-5-amino-4-imidazolecarboxamide formyltransferase (rxn03137_c0), EC 2.1.2.3
   10-Formyltetrahydrofolate + AICAR <-> Tetrahydrofolate + FAICAR  (cytosol)
   Genes: purH

26. IMP 1,2-hydrolase (decyclizing) (rxn00832_c0), EC 2.1.2.3, 3.5.4.10
   H2O + IMP <-> FAICAR  (cytosol)
   Genes: purH or NMAG_RS09370

27. Inosine 5'-monophosphate phosphohydrolase (rxn00831_c0), EC 3.1.3.5, 3.1.3.99
   H2O + IMP -> Phosphate + Inosine  (cytosol)
   Genes: NMAG_RS10900

28. 1-(5-Phosphoribosyl)-5-amino-4-carboxyimidazole:L-aspartate ligase (ADP-forming) (rxn03147_c0), EC 6.3.2.6
   ATP + L-Aspartate + 5'-Phosphoribosyl-4-carboxy-5-aminoimidazole -> ADP + Phosphate + H+ + SAICAR  (cytosol)
   Genes: NMAG_RS12705

29. ATP:IDP phosphotransferase (rxn00515_c0), EC 2.7.4.6
   ATP + IDP <-> ADP + ITP  (cytosol)
   Genes: ndk

30. ADPribose ribophosphohydrolase (rxn00775_c0), EC 3.6.1.-, 3.6.1.13, 3.6.1.21
   H2O + ADPribose -> AMP + 2 H+ + ribose-5-phosphate  (cytosol)
   Genes: NMAG_RS12860 and NMAG_RS07640

31. 2'-Deoxyadenosine 5'-diphosphate:oxidized-thioredoxin 2'-oxidoreductase (rxn05231_c0), EC 1.17.4.1
   ADP + trdrd -> H2O + dADP + trdox  (cytosol)
   Genes: NMAG_RS12780 or NMAG_RS12785

32. ATP:dAMP phosphotransferase (rxn01127_c0), EC 2.7.4.11, 2.7.4.3
   ATP + H+ + dAMP <-> ADP + dADP  (cytosol)
   Genes: NMAG_RS01255

33. ATP:dADP phosphotransferase (rxn00839_c0), EC 2.7.4.6
   ATP + dADP <-> ADP + dATP  (cytosol)
   Genes: ndk

34. ATP:sulfate adenylyltransferase (rxn00379_c0), EC 2.7.7.4
   ATP + Sulfate <-> PPi + APS  (cytosol)
   Genes: NMAG_RS03170

35. ATP diphosphate-lyase (cyclizing; 3',5'-cyclic-AMP-forming) (rxn00065_c0), EC 4.6.1.1
   ATP -> PPi + H+ + cAMP  (cytosol)
   Genes: (cyaB and NMAG_RS15960 and NMAG_RS09125 and NMAG_RS03420 and NMAG_RS03505) or (cyaB and NMAG_RS15960 and NMAG_RS09125 and NMAG_RS03420 and NMAG_RS03505)

36. 5'-Phosphoribosylformylglycinamide:L-glutamine amido-ligase (ADP-forming) (rxn03084_c0), EC 6.3.5.3
   H2O + ATP + L-Glutamine + N-Formyl-GAR -> ADP + Phosphate + L-Glutamate + H+ + 5'-Phosphoribosylformylglycinamidine  (cytosol)
   Genes: purS and purQ and purL

37. 2'-Deoxyadenosine 5'-monophosphate phosphohydrolase (rxn01507_c0), EC 3.1.3.5
   H2O + dAMP -> Phosphate + Deoxyadenosine  (cytosol)
   Genes: NMAG_RS10900

38. 2'-Deoxyguanosine 5'-diphosphate:oxidized-thioredoxin 2'-oxidoreductase (rxn05233_c0), EC 1.17.4.1
   GDP + trdrd -> H2O + dGDP + trdox  (cytosol)
   Genes: NMAG_RS12780 or NMAG_RS12785

39. ATP:dGDP phosphotransferase (rxn01353_c0), EC 2.7.4.6
   ATP + dGDP <-> ADP + dGTP  (cytosol)
   Genes: ndk